Gut microbiome atlas model msp_1607c: Chloroalkane and chloroalkene degradation
Organism: unclassified Olsenella (metagenomic species pangenome msp_1607c)
3 reactions.
The model file names no subsystems; reactions are grouped by the subsystem or pathway that their identifiers have in BiGG, VMH, KEGG or MetaCyc, so a group may be only a fragment of its pathway.

1. ethylene oxide hydrolase (rxn04074), EC 3.3.2.10
   H2O + Ethylene oxide -> 1,2-Ethanediol  (cytosol)

2. trans-3-Chloro-2-propene-1-ol:NAD+ oxidoreductase (rxn14054), EC 1.1.1.1
   NAD + trans-3-Chloro-2-propene-1-ol <-> NADH + H+ + 3-Chloroallyl aldehyde  (cytosol)

3. cis-3-Chloro-2-propene-1-ol:NAD+ oxidoreductase (rxn14089), EC 1.1.1.1
   NAD + cis-3-Chloro-2-propene-1-ol <-> NADH + H+ + cis-3-Chloroallyl aldehyde  (cytosol)